# Inositol phosphate metabolism - Pseudomonas rhodesiae
KEGG pathway prx00562
Organism: Pseudomonas rhodesiae (Prokaryotes > Bacteria > other Gammaproteobacteria > Pseudomonas)
Genes are placed on KEGG's reference pathway by orthology. The organism may not use every step.
Class: Metabolism > Carbohydrate metabolism

Reactions
- 1D-myo-Inositol 3-phosphate => myo-Inositol. 1D-myo-Inositol 3-phosphate + H2O <=> myo-Inositol + Orthophosphate (R01187, EC 3.1.3.25). Catalysed by myo-inositol-1(or 4)-monophosphatase: HRH33_09790, HRH33_22245.
- Inositol 1-phosphate => myo-Inositol. Inositol 1-phosphate + H2O <=> myo-Inositol + Orthophosphate (R01185, EC 3.1.3.25). Catalysed by myo-inositol-1(or 4)-monophosphatase: HRH33_09790, HRH33_22245.
- myo-Inositol <=> 2,4,6/3,5-Pentahydroxycyclohexanone. myo-Inositol + NAD+ <=> 2,4,6/3,5-Pentahydroxycyclohexanone + NADH + H+ (R01183, EC 1.1.1.18). Catalysed by myo-inositol 2-dehydrogenase / D-chiro-inositol 1-dehydrogenase: HRH33_11915, HRH33_14895.
- 2,4,6/3,5-Pentahydroxycyclohexanone <=> 3D-3,5/4-Trihydroxycyclohexane-1,2-dione. 2,4,6/3,5-Pentahydroxycyclohexanone <=> 3D-3,5/4-Trihydroxycyclohexane-1,2-dione + H2O (R02782, EC 4.2.1.44). Catalysed by inosose dehydratase: iolE (HRH33_11900).
- 3D-3,5/4-Trihydroxycyclohexane-1,2-dione => 5-Deoxy-D-glucuronate. 3D-3,5/4-Trihydroxycyclohexane-1,2-dione + H2O <=> 5-Deoxy-D-glucuronate (R08603, EC 3.7.1.22). Catalysed by 3D-(3,5/4)-trihydroxycyclohexane-1,2-dione acylhydrolase (decyclizing): iolD (HRH33_11910).
- 5-Deoxy-D-glucuronate <=> 2-Deoxy-5-keto-D-gluconic acid (R08503, EC 5.3.1.30). Catalysed by 5-deoxy-glucuronate isomerase: iolB (HRH33_11905).
- 2-Deoxy-5-keto-D-gluconic acid => 2-Deoxy-5-keto-D-gluconic acid 6-phosphate. 2-Deoxy-5-keto-D-gluconic acid + ATP <=> 2-Deoxy-5-keto-D-gluconic acid 6-phosphate + ADP (R05661, EC 2.7.1.92). Catalysed by 5-dehydro-2-deoxygluconokinase: iolC (HRH33_11895).
- 3-Oxopropanoate => Acetyl-CoA. 3-Oxopropanoate + CoA + NAD+ <=> Acetyl-CoA + CO2 + NADH + H+ (R00705, EC 1.2.1.18, 1.2.1.27). Catalysed by malonate-semialdehyde dehydrogenase (acetylating) / methylmalonate-semialdehyde dehydrogenase: HRH33_04235, HRH33_11195, HRH33_22670.
- 3-Oxopropanoate => Acetyl-CoA. 3-Oxopropanoate + CoA + NADP+ <=> Acetyl-CoA + CO2 + NADPH + H+ (R00706, EC 1.2.1.18). Catalysed by malonate-semialdehyde dehydrogenase (acetylating) / methylmalonate-semialdehyde dehydrogenase: HRH33_04235, HRH33_11195, HRH33_22670.
- Glycerone phosphate => D-Glyceraldehyde 3-phosphate. D-Glyceraldehyde 3-phosphate <=> Glycerone phosphate (R01015, EC 5.3.1.1). Catalysed by triosephosphate isomerase (TIM): HRH33_22960.
- myo-Inositol 4-phosphate => myo-Inositol. myo-Inositol 4-phosphate + H2O <=> myo-Inositol + Orthophosphate (R01186, EC 3.1.3.25). Catalysed by myo-inositol-1(or 4)-monophosphatase: HRH33_09790, HRH33_22245.
- Phytic acid => D-myo-Inositol 1,2,4,5,6-pentakisphosphate. Phytic acid + H2O <=> D-myo-Inositol 1,2,4,5,6-pentakisphosphate + Orthophosphate (R03371, EC 3.1.3.8). Catalysed by 3-phytase: HRH33_15740.
- Phytic acid => Inositol 1,2,3,5,6-pentakisphosphate. Phytic acid + H2O <=> Inositol 1,2,3,5,6-pentakisphosphate + Orthophosphate (R03372, EC 3.1.3.26). Catalysed by 4-phytase / acid phosphatase: HRH33_09805, HRH33_09810.
- 1D-chiro-Inositol <=> 1-Keto-D-chiro-inositol. 1D-chiro-Inositol + NAD+ <=> 1-Keto-D-chiro-inositol + NADH + H+ (R09951, EC 1.1.1.369). Catalysed by myo-inositol 2-dehydrogenase / D-chiro-inositol 1-dehydrogenase: HRH33_11915, HRH33_14895.
